A KEGG organism pathway
Organism: Prevotella mikamonis GTC17253
Derived from the reference map by orthology, which does not show that the pathway is active here.
Only part of this genome's gene assignments is listed here.

[Reactions]
- Pyruvate <=> Phosphoenolpyruvate. ATP + Pyruvate + Orthophosphate <=> AMP + Phosphoenolpyruvate + Diphosphate (R00206, EC 2.7.9.1). Catalysed by pyruvate, orthophosphate dikinase: ppdK (GTC17253_06550).
- Phosphoenolpyruvate => Pyruvate. ATP + Pyruvate <=> ADP + Phosphoenolpyruvate (R00200, EC 2.7.1.40). Catalysed by pyruvate kinase: pyk (GTC17253_04730).
- Phosphoenolpyruvate => Pyruvate. Nucleoside triphosphate + Pyruvate <=> NDP + Phosphoenolpyruvate (R02320, EC 2.7.1.40). Catalysed by pyruvate kinase: pyk.

The pathway described above: Pyruvate metabolism - Prevotella mikamonis GTC17253
KEGG pathway pmik00620
Class: Metabolism > Carbohydrate metabolism
